Organism: Rattus norvegicus (translated from human by orthology)

Regulation collected from pathway and interaction resources:
1. Binding partners, no direction known: App [HINT, InnateDB; PMID 21244100, 21832049]

Target: A0A8I5ZU47
Identifier: A0A8I5ZU47